MapMan bin: Cell cycle organisation > organelle division > plastid division > peptidoglycan system > UDP-N-acetylmuramic acid pentapeptide formation > enzyme MurE
Species: Lotus japonicus
Database: MapMan bin assignment (PLAZA 5.0)
Identifier: 13.6.1.8.2.3
Parent bin: Cell cycle organisation > organelle division > plastid division > peptidoglycan system > UDP-N-acetylmuramic acid pentapeptide formation

Genes assigned to this bin (1):
- Lj4g0004686
